MapMan bin: Protein modification > phosphorylation > CMGC protein kinase superfamily > CDK protein kinase families > protein kinase (CDKE/CDK8)
Species: Zea mays
Database: MapMan bin assignment (MapMan store resource 537)
Identifier: 18.4.3.1.5
Parent bin: Protein modification > phosphorylation > CMGC protein kinase superfamily > CDK protein kinase families

Genes assigned to this bin (1):
- LOC100284562 (uncharacterized LOC100284562)
